Murein Biosynthesis in Paraoerskovia marina DSM 21750
Subsystem of EMBL GEMs Paraoerskovia marina DSM 21750, a genome-scale metabolic model of Paraoerskovia marina DSM 21750. It holds 9 reactions and 4 genes.
The model file names no subsystems; reactions are grouped by the subsystem or pathway that their identifiers have in BiGG, VMH, KEGG or MetaCyc, so a group may be only a fragment of its pathway.

- 2 Undecaprenyl-diphospho-N-acetylmuramoyl-(N-acetylglucosamine)-L-ala-D-glu-meso-2,6-diaminopimeloyl-D-ala-D-ala [cytosol] => 2 H+ [cytosol] + 2 Undecaprenyl diphosphate [cytosol] + Two linked disacharide pentapeptide murein units (uncrosslinked, middle of chain) [periplasm]. Murein polymerizing transglycosylase, encoded by WP_052367185.1 or WP_081829627.1.
- Two linked disacharide pentapeptide murein units (uncrosslinked, middle of chain) => D-Alanine + Two disacharide linked murein units, pentapeptide crosslinked tetrapeptide (A2pm->D-ala) (middle of chain) in the periplasm. Murein crosslinking transpeptidase 1A:(A2pm->D-ala) (periplasm), encoded by WP_029253883.1.
- H2O + Two disacharide linked murein units, pentapeptide crosslinked tetrapeptide (A2pm->D-ala) (middle of chain) => D-Alanine + Two disacharide linked murein units, tetrapeptide corsslinked tetrapeptide (A2pm->D-ala) (middle of chain) in the periplasm. Murein D,D-carboxypeptidase (murein5px4p) (periplasm) (EC 3.4.16.4), encoded by WP_029252883.1.
- Two linked disacharide pentapeptide murein units (uncrosslinked, middle of chain) => D-Alanyl-D-alanine + Two disacharide linked murein units, pentapeptide corsslinked tripeptide (A2pm->A2pm) (middle of chain) in the periplasm. Murein crosslinking transpeptidase 1B:(A2pm->A2pm) (periplasm), encoded by WP_029253883.1.
- H2O + Two disacharide linked murein units, pentapeptide corsslinked tripeptide (A2pm->A2pm) (middle of chain) => D-Alanyl-D-alanine + Two disacharide linked murein units, tripeptide crosslinked tripeptide (A2pm->A2pm) (middle of chain) in the periplasm. Murein L,D-carboxypeptidase (murein5px3p) (periplasm) (EC 3.4.17.13), no gene assigned.
- H2O + Two linked disacharide pentapeptide murein units (uncrosslinked, middle of chain) => D-Alanine + Two linked disacharide pentapeptide and tetrapeptide murein units (uncrosslinked, middle of chain) in the periplasm. Murein D,D-carboxypeptidase (murein5p5p) (periplasm) (EC 3.4.16.4), encoded by WP_029252883.1.
- H2O + Two linked disacharide pentapeptide and tetrapeptide murein units (uncrosslinked, middle of chain) => D-Alanine + Two linked disacharide tetrapeptide murein units (uncrosslinked, middle of chain) in the periplasm. Murein D,D-carboxypeptidase (murein5p4p) (periplasm) (EC 3.4.16.4), encoded by WP_029252883.1.
- H2O + Two linked disacharide tetrapeptide murein units (uncrosslinked, middle of chain) => D-Alanine + Two linked disacharide tetrapeptide and tripeptide murein units (uncrosslinked, middle of chain) in the periplasm. Murein L,D-carboxypeptidase (murein4p4p) (periplasm) (EC 3.4.17.13), no gene assigned.
- H2O + Two linked disacharide tetrapeptide and tripeptide murein units (uncrosslinked, middle of chain) => D-Alanine + Two linked disacharide tripeptide murein units (uncrosslinked, middle of chain) in the periplasm. Murein L,D-carboxypeptidase (murein4p3p) (periplasm) (EC 3.4.17.13), no gene assigned.

Genes: WP_029253883.1, WP_029252883.1, WP_052367185.1, WP_081829627.1